Organism: Glycine max. Proteins placed by automatic annotation (unreviewed entries).

Member: gluconokinase (EC 2.7.1.12). Genes: LOC100775407 (I1N1E4), LOC100820082 (A0A0R0IUA1)
  D-gluconate + ATP = 6-phospho-D-gluconate + ADP + H(+) [RHEA:19433]

Pathway: D-gluconate degradation (carbohydrate acid metabolism) in Glycine max.
